GNA14: predicted functional interactions
Reactome functional interaction network. Organism: Homo sapiens.

GNA14 has a predicted functional interaction (classifier score) with AKAP10 (0.88), GNAI1 (0.88), GNAI2 (0.91), GNAI3 (0.91), GNAT1 (0.93), GNAT2 (0.91).